A KEGG organism pathway
Organism: Providencia alcalifaciens (Prokaryotes > Bacteria > Enterobacteria > Providencia)
Projected from a reference pathway through KEGG orthologs, so not all of it need apply to this organism.

## Interactions and regulation (reference wiring, genes placed by orthology)
- Key: -> activation, -| inhibition, => induced expression, =| repressed expression, --- binding, -+- dissociation, ..> indirect effect, -/- lost interaction, ... state change.
- UDPMurNAc(oyl-L-Ala-D-gamma-Glu-L-Lys-D-Ala-D-Ala) -| CO695_03545 [ampR]
- CO695_14555 [ompF]/CO695_17300 [ompF] -> beta-Lactam antibiotics
- beta-Lactam antibiotics -> CO695_01255 [ampG] (indirect effect)
- CO695_01255 [ampG] -> CO695_12660 [nagZ] (indirect effect)
- CO695_12660 [nagZ] -| CO695_03545 [ampR] (indirect effect)

## Genes
- CO695_14555: porin [K09476]
- CO695_17300: porin [K09476]
- CO695_01255: muropeptide transporter AmpG [K08218]
- CO695_12660: beta-N-acetylhexosaminidase [K01207; EC 3.2.1.52]
- CO695_03545: LysR family transcriptional regulator [K17850]
- CO695_03550: class

This pathway is beta-Lactam resistance - Providencia alcalifaciens.
KEGG pathway pala01501
Class: Human Diseases > Drug resistance: antimicrobial
